Citric Acid Cycle in Pseudomonas entomophila L48
Subsystem of KBase model GCF_000026105.1, a genome-scale metabolic model of Pseudomonas entomophila L48. It holds 3 reactions and 5 genes.
The model file names no subsystems; reactions are grouped by the subsystem or pathway that their identifiers have in BiGG, VMH, KEGG or MetaCyc, so a group may be only a fragment of its pathway.

1. fumarate reductase, EC 1.3.99.1
   Fumarate + 2-Demethylmenaquinol 8 <=> Succinate + 2-Demethylmenaquinone 8  (cytosol)
   Genes: sdhA [PSEEN_RS16835] or (sdhD [PSEEN_RS16840] and sdhC [PSEEN_RS16845]) or (sdhA [PSEEN_RS16835] and PSEEN_RS16830)

2. fumarate reductase, EC 1.3.99.1
   Fumarate + Menaquinol 8 <=> Succinate + Menaquinone 8  (cytosol)
   Genes: sdhA [PSEEN_RS16835] or (sdhD [PSEEN_RS16840] and sdhC [PSEEN_RS16845]) or (sdhA [PSEEN_RS16835] and PSEEN_RS16830)

3. Malate dehydrogenase (menaquinone 8 as acceptor), EC 1.1.99.16
   L-Malate + Menaquinone 8 => Oxaloacetate + Menaquinol 8  (cytosol)
   Genes: mqo [PSEEN_RS10955] and mqo [PSEEN_RS18700] and mqo [PSEEN_RS04140] and mqo [PSEEN_RS17270]